Pathway: Nicotinate and nicotinamide metabolism - Dyella jiangningensis
KEGG pathway dji00760
Organism: Dyella jiangningensis (Prokaryotes > Bacteria > other Gammaproteobacteria > Dyella)
Genes are placed on KEGG's reference pathway by orthology. The organism may not use every step.
Class: Metabolism > Metabolism of cofactors and vitamins

## NAD biosynthesis, aspartate => quinolinate => NAD (module M00115, partly present)
(1) L-Aspartate => Iminoaspartate. Reaction R00481 or R07410 or R07407. No gene is listed for this step.
(2) Iminoaspartate => Quinolinate. Reaction R04292. No gene is listed for this step.
(3) Quinolinate => Nicotinate D-ribonucleotide. Nicotinate D-ribonucleotide + Diphosphate + CO2 <=> Quinolinate + 5-Phospho-alpha-D-ribose 1-diphosphate (R03348, EC 2.4.2.19). Catalysed by nicotinate-nucleotide pyrophosphorylase (carboxylating): CH75_02520.
(4) Nicotinate D-ribonucleotide <=> Deamino-NAD+. ATP + Nicotinate D-ribonucleotide <=> Diphosphate + Deamino-NAD+ (R03005, EC 2.7.7.18). Catalysed by nicotinate-nucleotide adenylyltransferase: CH75_03125.
(5) Deamino-NAD+ => NAD+. ATP + Deamino-NAD+ + L-Glutamine + H2O <=> AMP + Diphosphate + NAD+ + L-Glutamate (R00257, EC 6.3.5.1). Catalysed by NAD+ synthase (glutamine-hydrolysing): CH75_15990.

## Further reactions
* Succinate semialdehyde => Succinate. Succinate semialdehyde + NAD+ + H2O <=> Succinate + NADH + H+ (R00713, EC 1.2.1.16). Catalysed by succinate-semialdehyde dehydrogenase / glutarate-semialdehyde dehydrogenase: gabD (CH75_09650).
* Succinate semialdehyde => Succinate. Succinate semialdehyde + NADP+ + H2O <=> Succinate + NADPH + H+ (R00714, EC 1.2.1.16, 1.2.1.79). Catalysed by succinate-semialdehyde dehydrogenase / glutarate-semialdehyde dehydrogenase: gabD.
* Nicotinate D-ribonucleotide <=> Nicotinate. Nicotinate D-ribonucleotide + Diphosphate + ADP + Orthophosphate <=> Nicotinate + 5-Phospho-alpha-D-ribose 1-diphosphate + ATP + H2O + H+ (R01724, EC 6.3.4.21). Catalysed by nicotinate phosphoribosyltransferase: CH75_03840.
* Nicotinate D-ribonucleotide => Nicotinate D-ribonucleoside. Nicotinate D-ribonucleotide + H2O <=> Nicotinate D-ribonucleoside + Orthophosphate (R03346, EC 3.1.3.5). Catalysed by 5'-nucleotidase: CH75_04480; 5'/3'-nucleotidase: CH75_11235.
* Deamino-NAD+ => Nicotinate D-ribonucleotide. Deamino-NAD+ + H2O <=> AMP + Nicotinate D-ribonucleotide (R03004, EC 3.6.1.22, 3.6.1.9). Catalysed by NAD+ diphosphatase: CH75_19485; nucleoside triphosphate diphosphatase: CH75_02235.
* Nicotinamide => Nicotinate. Nicotinamide + H2O <=> Nicotinate + Ammonia (R01268, EC 3.5.1.19). Catalysed by nicotinamidase/pyrazinamidase: CH75_16970.
* NAD+ => Nicotinamide D-ribonucleotide. NAD+ + H2O <=> AMP + Nicotinamide D-ribonucleotide (R00103, EC 3.6.1.22, 3.6.1.9). Catalysed by NAD+ diphosphatase: CH75_19485; nucleoside triphosphate diphosphatase: CH75_02235.
* Nicotinamide D-ribonucleotide <=> NAD+. ATP + Nicotinamide D-ribonucleotide <=> Diphosphate + NAD+ (R00137, EC 2.7.7.18). Catalysed by nicotinate-nucleotide adenylyltransferase: CH75_03125.
* NAD+ => NADP+. ATP + NAD+ <=> ADP + NADP+ (R00104, EC 2.7.1.23). Catalysed by NAD+ kinase: CH75_04475.
* NAD+ <=> NADP+. NADPH + NAD+ + H+ <=> NADP+ + NADH + H+ (R13176, EC 7.1.1.1). Catalysed by proton-translocating NAD(P)+ transhydrogenase subunit alpha: CH75_14755, CH75_14775; proton-translocating NAD(P)+ transhydrogenase subunit beta: CH75_14750.
* Nicotinamide D-ribonucleotide => Nicotinate D-ribonucleotide. Nicotinamide D-ribonucleotide + H2O <=> Nicotinate D-ribonucleotide + Ammonia (R02322, EC 3.5.1.42). Catalysed by nicotinamide-nucleotide amidase: CH75_04050.
* Nicotinamide D-ribonucleotide => Nicotinamide-beta-riboside. Nicotinamide D-ribonucleotide + H2O <=> Nicotinamide-beta-riboside + Orthophosphate (R02323, EC 3.1.3.5). Catalysed by 5'-nucleotidase: CH75_04480; 5'/3'-nucleotidase: CH75_11235.
